Organism: Dictyobacter aurantiacus. Proteins placed by automatic annotation (unreviewed entries).

Sub-pathway: menaquinol from 1,4-dihydroxy-2-naphthoate
Step 1 of 2: 1,4-dihydroxy-2-naphthoate polyprenyltransferase (EC 2.5.1.74). Genes: menA (KDAU_23730, A0A401ZDT6), menA (KDAU_35680, A0A401ZH96)
  an all-trans-polyprenyl diphosphate + 1,4-dihydroxy-2-naphthoate + H(+) = a 2-demethylmenaquinol + CO2 + diphosphate [RHEA:26478]
Step 2 of 2: demethylmenaquinone methyltransferase (EC 2.1.1.163). Genes: menG (KDAU_09160, A0A401Z9P4)
  a 2-demethylmenaquinol + S-adenosyl-L-methionine = a menaquinol + S-adenosyl-L-homocysteine + H(+) [RHEA:42640]

Not placed at a step:
Member: o-succinylbenzoate synthase (EC 4.2.1.113). Genes: menC (KDAU_12530, A0A401ZAM6)
  (1R,6R)-6-hydroxy-2-succinyl-cyclohexa-2,4-diene-1-carboxylate = 2-succinylbenzoate + H2O [RHEA:10196]
Member: o-succinylbenzoate--CoA ligase (EC 6.2.1.26). Genes: menE (KDAU_12540, A0A401ZAP6)
  2-succinylbenzoate + ATP + CoA = 2-succinylbenzoyl-CoA + AMP + diphosphate [RHEA:17009]
Member: 2-succinyl-5-enolpyruvyl-6-hydroxy-3-cyclohexene-1-carboxylic-acid synthase (EC 2.2.1.9). Genes: menD (KDAU_12490, A0A401ZAL9)
  isochorismate + 2-oxoglutarate + H(+) = 5-enolpyruvoyl-6-hydroxy-2-succinyl-cyclohex-3-ene-1-carboxylate + CO2 [RHEA:25593]
Member: 2-succinyl-6-hydroxy-2,4-cyclohexadiene-1-carboxylate synthase (EC 4.2.99.20). Genes: menH (KDAU_12500, A0A401ZAL5)
  5-enolpyruvoyl-6-hydroxy-2-succinyl-cyclohex-3-ene-1-carboxylate = (1R,6R)-6-hydroxy-2-succinyl-cyclohexa-2,4-diene-1-carboxylate + pyruvate [RHEA:25597]
Member: 1,4-dihydroxy-2-naphthoyl-CoA synthase (EC 4.1.3.36). Genes: menB (KDAU_12510, A0A401ZAR4)
  2-succinylbenzoyl-CoA + H(+) = 1,4-dihydroxy-2-naphthoyl-CoA + H2O [RHEA:26562]

Pathway: menaquinone biosynthesis (quinol/quinone metabolism) in Dictyobacter aurantiacus.
